Pyrimidine salvage in Collimonas fungivorans Ter331

Genome GCF_000221045.1 (Betaproteobacteria); 6 of 11 orthologous groups present.

- SsnA, Cytosine deaminase (COG0402; EC 3.5.4.1): CFU_RS12310 (WP_014006365.1, 459 aa), CFU_RS17980 (WP_014007434.1, 453 aa), CFU_RS21575 (WP_041743770.1, 446 aa)
  cytosine + H2O + H(+) = uracil + NH4(+)
- Upp, Uracil phosphoribosyltransferase (COG0035; EC 2.4.2.9): CFU_RS07820 (WP_014005496.1, 216 aa)
  UMP + diphosphate = 5-phospho-alpha-D-ribose 1-diphosphate + uracil
- PyrR, Uracil phosphoribosyltransferase (COG2065; EC 2.4.2.9): CFU_RS04135 (WP_014004790.1, 176 aa)
  UMP + diphosphate = 5-phospho-alpha-D-ribose 1-diphosphate + uracil
- NrdB, Ribonucleotide reductase beta subunit (COG0208; EC 1.17.4.1): CFU_RS20200 (WP_014007853.1, 389 aa)
  a 2'-deoxyribonucleoside 5'-diphosphate + [thioredoxin]-disulfide + H2O = a ribonucleoside 5'-diphosphate + [thioredoxin]-dithiol
- NrdA, Ribonucleotide reductase alpha subunit (COG0209; EC 1.17.4.1): CFU_RS20205 (WP_014007854.1, 974 aa)
  a 2'-deoxyribonucleoside 5'-diphosphate + [thioredoxin]-disulfide + H2O = a ribonucleoside 5'-diphosphate + [thioredoxin]-dithiol
- URH1, Pyrimidine-specific ribonucleoside hydrolase (COG1957; EC 3.2.2.8): CFU_RS01080 (WP_014004209.1, 335 aa), CFU_RS01085 (WP_202946133.1, 383 aa), CFU_RS14995 (WP_014006886.1, 356 aa), CFU_RS22525 (WP_050808690.1, 375 aa)
  a pyrimidine ribonucleoside + H2O = a pyrimidine nucleobase + D-ribose
Not found in this genome: Cdd (COG0295), Udk (COG0572), DeoA (COG0213), Tdk (COG1435), Udp (COG2820)
